(S)-allantoin degradation in Pararobbsia alpina

Class: Nitrogen metabolism. Proteins placed by automatic annotation (unreviewed entries).

Sub-pathway: (S)-ureidoglycolate from allantoate (aminidohydrolase route)
Step 1 of 1: allantoicase (EC 3.5.3.4). Genes: alc (LMG28138_04386, A0A6S7BSN4)
  allantoate + H2O = (S)-ureidoglycolate + urea [RHEA:11016]

Not placed at a step:
Member: ureidoglycolate lyase (EC 4.3.2.3). Genes: allA (LMG28138_04387, A0A6S7BEW5)
  (S)-ureidoglycolate = urea + glyoxylate [RHEA:11304]
